Tyrosine metabolism in Anaerosporobacter mobilis DSM 15930
Subsystem of AGORA2 Anaerosporobacter mobilis DSM 15930, a genome-scale metabolic model of Anaerosporobacter mobilis DSM 15930, version 2.01. It holds 3 reactions and 9 genes.

1. prephenate dehydrogenase (PPND), EC 1.3.1.12
   NAD+ + Prephenate => 3-(4-hydroxyphenyl)pyruvate + CO2 + NADH  (cytosol)
   Genes: BUB90_RS00435

2. Tyrosine Transaminase (TYRTA), EC 2.6.1.1, 2.6.1.5, 2.6.1.57, 2.6.1.9
   2-Oxoglutarate + L-tyrosine <=> 3-(4-hydroxyphenyl)pyruvate + L-glutamate  (cytosol)
   Genes: (BUB90_RS03480 or BUB90_RS14685 or BUB90_RS15005 or BUB90_RS15230 or BUB90_RS10825 or BUB90_RS00595 or BUB90_RS13785) or BUB90_RS15005 or (unknown gene and BUB90_RS15000)

3. PrephenateNADP+ oxidoreductase(decarboxylating) (PPND2), EC 1.3.1.13
   NADP+ + Prephenate => 3-(4-hydroxyphenyl)pyruvate + CO2 + NADPH  (cytosol)
   Genes: BUB90_RS00435